Exchange and demand reactions in Nocardia higoensis NBRC 100133
Subsystem of EMBL GEMs Nocardia higoensis NBRC 100133, a genome-scale metabolic model of Nocardia higoensis NBRC 100133. It holds 136 reactions.

Boundary reactions, extracellular space, both ways: D-Glucose; H2O; H+; 2-Phosphoglycolate; L-Leucine; 4-Aminobenzoate; 4-Hydroxybenzaldehyde; 4-Hydroxy-L-threonine; Chloride; L-alanine-D-glutamate-meso-2,6-diaminoheptanedioate-D-alanine; 5-Dehydro-D-gluconate; L-Arabinose; L Arabinitol; Acetaldehyde; Choline; N-Acetylneuraminate; Phosphate; Acetyl-cystine-bimane; Adenosine; Inosine; Ammonium; Adenine; Acetamide; L-Cysteine; D-Alanine; L-Threonine; L-Arginine; Allantoin; Cys-Gly; Maltose; Fe3+; L-Lysine; Ornithine; Arsenite; Arsenate; Potassium; L-Proline; Cellobiose; Methanol; Bimane; Butanesulfonate; Butanesulfonate; Butyrate (n-C4:0); Calcium; Cellulose (n=6 repeating units); Choline sulfate; Citrate; Magnesium; Mn2+; Co2+; Zinc; CO2; Cytosine; Cu2+; Cyanate; O2; L-Glutamate; Diacetyl; Decanoate (n-C10:0); Dodecanoate (n-C12:0); D-Lactate; D-Serine; Octadecanoate (n-C18:0); Octadecenoate (n-C18:1); Tetradecanoate (n-C14:0); Ethanolamine; Ethanesulfonate; Ethanesulfonate; Fe2+; Enterochelin; Formamide; D-Fructose; D-Galactose; Galactitol; D-Gluconate; D-Glucuronate; Beta-1,3/1,4-glucan (Barley, n=6, Glc beta1->3,4 Glc); Beta-1,3/1,4-glucan (Barley, n=4, Glc beta1->3,4 Glc); Glycerol 3-phosphate; D-Glyceraldehyde; Glycine betaine; Glycogen; Guanine; Carbonic acid; Hydrogen sulfide; 3-hydroxycinnamic acid; Protoheme; Hexanesulfonate; L-Histidine; 4-Hydroxyphenylacetate; 3-(3-hydroxy-phenyl)propionate; Hypoxanthine; Taurine; Indole 3 acetaldehyde; Myo-Inositol; Isethionic acid; Isethionate; Lactose; L-Lactate; Laminaribiose; Maltoheptaose; D-Mannose 1-phosphate; L-Methionine; Molybdate; Methanesulfonate; Nitrite; Nitric oxide; Undecaprenyl diphosphate galactose-rhamnose-mannose-abequose-acetyl; Octanoate (n-C8:0); Phenylacetaldehyde; Phenylacetic acid; Phthiocerol dimycocerosate A (Mtb); (R)-Pantothenate; L-Prolinylglycine; Putrescine; P-methyltoluene; Pyridoxine; Sulfate; Urate; L-Valine; Spermidine; Urea; D-Ribose; Salmochelin-S4; Shikimate; Sulfur; Sulfoacetate; Sulfoacetate; D-tartrate; Trehalose; Thiosulfate; Uracil; Vanillate.
Boundary reactions, cytosol, leaves the system: 4-Hydroxy-benzyl alcohol; Bis-molybdopterin guanine dinucleotide; Siroheme.